3-deoxy-D-manno-octulosonate biosynthesis in Sedimentitalea arenosa

Class: Carbohydrate biosynthesis. Proteins placed by automatic annotation (unreviewed entries).

Sub-pathway: 3-deoxy-D-manno-octulosonate from D-ribulose 5-phosphate
Step 2 of 3: 3-deoxy-8-phosphooctulonate synthase (EC 2.5.1.55). Genes: kdsA (JF290_07355, A0A8J7IPQ2)
  D-arabinose 5-phosphate + phosphoenolpyruvate + H2O = 3-deoxy-alpha-D-manno-2-octulosonate-8-phosphate + phosphate [RHEA:14053]
